Phytohormone action > cytokinin > perception and signal transduction > receptor protein (AHK)
Setaria italica, MapMan bin assignment (PLAZA 5.0)

Identifier: 11.4.2.1
Parent bin: Phytohormone action > cytokinin > perception and signal transduction

Genes assigned to this bin (4):
Seita.1G313800, Seita.5G433200, Seita.9G271900, Seita.9G115600
